Organism: Nyctiprogne leucopyga. Proteins placed by automatic annotation (unreviewed entries).

Member: 3-hydroxyisobutyryl-CoA hydrolase (EC 3.1.2.4). Genes: Hibch (NYCLEU_R00797, A0A7L4C416)
  3-hydroxy-2-methylpropanoyl-CoA + H2O = 3-hydroxy-2-methylpropanoate + CoA + H(+) [RHEA:20888]

Pathway: L-valine degradation (amino-acid degradation) in Nyctiprogne leucopyga.
